D-Amino acid metabolism - Mageeibacillus indolicus
KEGG pathway clo00470
Organism: Mageeibacillus indolicus (Prokaryotes > Bacteria > Clostridia > Mageeibacillus)
The steps and any description are KEGG's general ones. This genome's genes are matched to them by orthology.
Class: Metabolism > Metabolism of other amino acids

Reactions:
- L-Alanine <=> D-Alanine (R00401, EC 5.1.1.1). Catalysed by alanine racemase: alr (HMPREF0868_1561).
- D-Alanine => D-Alanyl-D-alanine. ATP + 2 D-Alanine <=> ADP + Orthophosphate + D-Alanyl-D-alanine (R01150, EC 6.3.2.4). Catalysed by D-alanine-D-alanine ligase: HMPREF0868_0353.
- D-Serine <=> Pyruvate. D-Serine <=> Pyruvate + Ammonia (R00221, EC 4.3.1.18). Catalysed by D-serine dehydratase: dsdA (HMPREF0868_0667).
